# Vesicle trafficking > ER export trafficking > protein cargo receptor activities > membrane protein cargo receptor (CNIH)

Organism: Elaeis guineensis
Source: MapMan bin assignment (PLAZA 5.0)

Genes assigned to this bin (3):
- p5.00_sc00037_p0155
- p5.00_sc00055_p0005
- p5.00_sc00169_p0005

Identifier: 22.1.2.2
Parent bin: Vesicle trafficking > ER export trafficking > protein cargo receptor activities
